Pathway: Acarbose and validamycin biosynthesis - Leadbettera azotonutricia
KEGG pathway taz00525
Organism: Leadbettera azotonutricia (Prokaryotes > Bacteria > Spirochaetota > Leadbettera)
Projected from a reference pathway through KEGG orthologs, so not all of it need apply to this organism.
Class: Metabolism > Biosynthesis of other secondary metabolites

## Reactions
D-Glucose 1-phosphate => dTDP-glucose. dTTP + D-Glucose 1-phosphate <=> Diphosphate + dTDP-glucose (R02328, EC 2.7.7.24). Catalysed by glucose-1-phosphate thymidylyltransferase: rfbA (TREAZ_3038).
dTDP-glucose => dTDP-4-oxo-6-deoxy-D-glucose. dTDP-glucose <=> dTDP-4-oxo-6-deoxy-D-glucose + H2O (R06513, EC 4.2.1.46). Catalysed by dTDP-glucose 4,6-dehydratase: rfbB (TREAZ_3041).
